# Solute transport > carrier-mediated transport > DMT superfamily > NST-TPT group > URGT/UXT nucleotide sugar transporter

Organism: Cyanidioschyzon merolae
Source: MapMan bin assignment (Mercator4 X4, Ensembl Plants 39)

Genes assigned to this bin (1):
- CYME_CMS488C (similar to glucose-6-phosphate/phosphate translocator)

Identifier: 24.2.1.1.3
Parent bin: Solute transport > carrier-mediated transport > DMT superfamily > NST-TPT group
